superpathway of pyrimidine deoxyribonucleotides de novo biosynthesis (E. coli) in Dictyota dichotoma
Subsystem of 16bestgem Dictyota dichotoma MALE, a genome-scale metabolic model of Dictyota dichotoma. It holds 10 reactions and 48 genes.

reaction | equation | compartment | EC | gene rule | PMID
CDPREDUCT-RXN | CDP + a reduced thioredoxin -> dCDP + an oxidized thioredoxin + H2O | cytosol | - | (D_dichotoma_M_contig487_15015_1) or (D_dichotoma_M_contig1360_2708_1) or (D_dichotoma_M_contig894_19702_1) or (D_dichotoma_M_contig287_9893_1) or (D_dichotoma_M_contig2723_9409_1) or (D_dichotoma_M_contig225_7540_1) or (D_dichotoma_M_contig358_12065_1 and D_dichotoma_M_contig3353_11495_1) or (D_dichotoma_M_contig1360_2708_1 and D_dichotoma_M_contig287_9893_1) or (D_dichotoma_M_contig1360_2708_1 and D_dichotoma_M_contig287_9893_1 and D_dichotoma_M_contig894_19702_1) | -
ATP:nucleoside-diphosphate phosphatransferase | ATP + dCDP -> ADP + dCTP | cytosol | - | (D_dichotoma_M_contig1309_2390_1) or (D_dichotoma_M_contig258_8879_1) or (D_dichotoma_M_contig1360_2708_1) or (D_dichotoma_M_contig641_17367_1) or (D_dichotoma_M_contig1769_5109_1) or (D_dichotoma_M_contig287_9893_1) or (D_dichotoma_M_contig698_17846_1) or (D_dichotoma_M_contig1383_2834_1) or (D_dichotoma_M_contig102_258_1) or (D_dichotoma_M_contig894_19702_1) or (D_dichotoma_M_contig976_20438_1) or (D_dichotoma_M_contig1396_2931_1) or (D_dichotoma_M_contig90_19760_1) or (D_dichotoma_M_contig1360_2708_1 and D_dichotoma_M_contig287_9893_1 and D_dichotoma_M_contig894_19702_1) or (D_dichotoma_M_contig641_17367_1 and D_dichotoma_M_contig698_17846_1) or (D_dichotoma_M_contig1383_2833_1 and D_dichotoma_M_contig1383_2834_1) or (D_dichotoma_M_contig1309_2390_1 and D_dichotoma_M_contig1396_2931_1) or (D_dichotoma_M_contig11_854_1) or (D_dichotoma_M_contig1360_2708_1 and D_dichotoma_M_contig287_9893_1) or (D_dichotoma_M_contig1214_1728_1) or (D_dichotoma_M_contig664_17571_1) or (D_dichotoma_M_contig1383_2833_1) | -
RIBONUCLEOSIDE-DIP-REDUCTII-RXN | CDP + a reduced NrdH glutaredoxin-like protein -> dCDP + an oxidized NrdH glutaredoxin-like protein + H2O | cytosol | - | (D_dichotoma_M_contig894_19702_1) or (D_dichotoma_M_contig487_15015_1) or (D_dichotoma_M_contig2723_9409_1) or (D_dichotoma_M_contig1360_2708_1 and D_dichotoma_M_contig287_9893_1) | -
RXN0-722 | UDP + a reduced NrdH glutaredoxin-like protein -> dUDP + an oxidized NrdH glutaredoxin-like protein + H2O | cytosol | - | (D_dichotoma_M_contig894_19702_1) or (D_dichotoma_M_contig487_15015_1) or (D_dichotoma_M_contig2723_9409_1) or (D_dichotoma_M_contig1360_2708_1 and D_dichotoma_M_contig287_9893_1) | -
ATP:nucleoside-diphosphate phosphatransferase | ATP + dUDP -> ADP + dUTP | cytosol | - | (D_dichotoma_M_contig1769_5109_1) or (D_dichotoma_M_contig894_19702_1) or (D_dichotoma_M_contig1383_2834_1) or (D_dichotoma_M_contig287_9893_1) or (D_dichotoma_M_contig1396_2931_1) or (D_dichotoma_M_contig641_17367_1) or (D_dichotoma_M_contig90_19760_1) or (D_dichotoma_M_contig698_17846_1) or (D_dichotoma_M_contig976_20438_1) or (D_dichotoma_M_contig1360_2708_1) or (D_dichotoma_M_contig102_258_1) or (D_dichotoma_M_contig1360_2708_1 and D_dichotoma_M_contig287_9893_1) or (D_dichotoma_M_contig1309_2390_1 and D_dichotoma_M_contig1396_2931_1) or (D_dichotoma_M_contig1383_2833_1 and D_dichotoma_M_contig1383_2834_1) or (D_dichotoma_M_contig1309_2390_1) or (D_dichotoma_M_contig258_8879_1) or (D_dichotoma_M_contig1214_1728_1) or (D_dichotoma_M_contig664_17571_1) or (D_dichotoma_M_contig11_854_1) or (D_dichotoma_M_contig641_17367_1 and D_dichotoma_M_contig698_17846_1) or (D_dichotoma_M_contig1360_2708_1 and D_dichotoma_M_contig287_9893_1 and D_dichotoma_M_contig894_19702_1) or (D_dichotoma_M_contig1383_2833_1) | -
nucleoside-triphosphate diphosphatase | dUTP + H2O -> H+ + dUMP + diphosphate | cytosol | - | (D_dichotoma_M_contig51_15490_1) or (D_dichotoma_M_contig6_16873_1) or (D_dichotoma_M_contig2087_6785_1) or (D_dichotoma_M_contig1475_3422_1) or (D_dichotoma_M_contig311_10770_1) or (D_dichotoma_M_contig961_20334_1) or (D_dichotoma_M_contig2320_7867_1) or (D_dichotoma_M_contig320_11057_1) or (D_dichotoma_M_contig2320_7868_1) or (D_dichotoma_M_contig131_2393_1) or (D_dichotoma_M_contig3111_10784_1) or (D_dichotoma_M_contig1798_5244_1) or (D_dichotoma_M_contig273_9427_1) or (D_dichotoma_M_contig162_4334_1) or (D_dichotoma_M_contig308_10646_1) or (D_dichotoma_M_contig75_18335_1) or (D_dichotoma_M_contig727_18158_1) or (D_dichotoma_M_contig634_17280_1) or (D_dichotoma_M_contig2320_7868_1 and D_dichotoma_M_contig5236_15730_1) | -
5,10-Methylenetetrahydrofolate:dUMP C-methyltransferase | a 5,10-methylenetetrahydrofolate + dUMP -> dTMP + a 7,8-dihydrofolate | cytosol | - | (D_dichotoma_M_contig1455_3330_1) or (D_dichotoma_M_contig497_15200_1) or (D_dichotoma_M_contig538_15961_1) or (D_dichotoma_M_contig2973_10270_1) or (D_dichotoma_M_contig2053_6576_1) | -
ATP:dTMP phosphotransferase | ATP + dTMP -> ADP + dTDP | cytosol | - | (D_dichotoma_M_contig76_18438_1) or (D_dichotoma_M_contig30_10415_1) | -
ATP:nucleoside-diphosphate phosphatransferase | ATP + dTDP -> dTTP + ADP | cytosol | - | (D_dichotoma_M_contig11_854_1) or (D_dichotoma_M_contig1360_2708_1) or (D_dichotoma_M_contig976_20438_1) or (D_dichotoma_M_contig1383_2834_1) or (D_dichotoma_M_contig90_19760_1) or (D_dichotoma_M_contig894_19702_1) or (D_dichotoma_M_contig102_258_1) or (D_dichotoma_M_contig698_17846_1) or (D_dichotoma_M_contig1396_2931_1) or (D_dichotoma_M_contig641_17367_1) or (D_dichotoma_M_contig1769_5109_1) or (D_dichotoma_M_contig258_8879_1) or (D_dichotoma_M_contig287_9893_1) or (D_dichotoma_M_contig1360_2708_1 and D_dichotoma_M_contig287_9893_1 and D_dichotoma_M_contig894_19702_1) or (D_dichotoma_M_contig1383_2833_1 and D_dichotoma_M_contig1383_2834_1) or (D_dichotoma_M_contig1309_2390_1 and D_dichotoma_M_contig1396_2931_1) or (D_dichotoma_M_contig641_17367_1 and D_dichotoma_M_contig698_17846_1) or (D_dichotoma_M_contig1309_2390_1) or (D_dichotoma_M_contig1360_2708_1 and D_dichotoma_M_contig287_9893_1) or (D_dichotoma_M_contig1214_1728_1) or (D_dichotoma_M_contig664_17571_1) or (D_dichotoma_M_contig1383_2833_1) | -
UDPREDUCT-RXN | UDP + a reduced thioredoxin -> dUDP + an oxidized thioredoxin + H2O | cytosol | - | (D_dichotoma_M_contig358_12065_1 and D_dichotoma_M_contig3353_11495_1) or (D_dichotoma_M_contig1360_2708_1) or (D_dichotoma_M_contig2723_9409_1) or (D_dichotoma_M_contig894_19702_1) or (D_dichotoma_M_contig487_15015_1) or (D_dichotoma_M_contig287_9893_1) or (D_dichotoma_M_contig1360_2708_1 and D_dichotoma_M_contig287_9893_1) or (D_dichotoma_M_contig225_7540_1) or (D_dichotoma_M_contig1360_2708_1 and D_dichotoma_M_contig287_9893_1 and D_dichotoma_M_contig894_19702_1) | -